# Protein homeostasis > ubiquitin-proteasome system > membrane-associated protein degradation > ER-associated protein degradation (ERAD) > delivery to proteasome > ubiquitin shuttling factor (RAD23)

Organism: Saccharum spontaneum
Source: MapMan bin assignment (PLAZA 5.0)

Genes assigned to this bin (9):
- Sspon.04G0016970-1A
- Sspon.04G0016970-2D
- Sspon.02G0014930-1A
- Sspon.05G0033430-1C
- Sspon.02G0014930-3D
- Sspon.08G0010390-3D
- Sspon.02G0014930-2B
- Sspon.08G0010390-2C
- Sspon.08G0010390-1A

Identifier: 19.2.4.2.4.1
Parent bin: Protein homeostasis > ubiquitin-proteasome system > membrane-associated protein degradation > ER-associated protein degradation (ERAD) > delivery to proteasome
